Lipid metabolism > lipid trafficking > endoplasmic reticulum-plasma membrane lipid transfer
Ananas comosus, MapMan bin assignment (PLAZA 5.0)

Identifier: 5.8.1
Parent bin: Lipid metabolism > lipid trafficking
Child terms with annotated genes: Lipid metabolism > lipid trafficking > endoplasmic reticulum-plasma membrane lipid transfer > lipid transfer protein (ORP3a) (2); Lipid metabolism > lipid trafficking > endoplasmic reticulum-plasma membrane lipid transfer > endoplasmic reticulum-plasma membrane tethering protein (SYTa/b/c) (4)

Lipid metabolism > lipid trafficking > endoplasmic reticulum-plasma membrane lipid transfer > lipid transfer protein (ORP3a) (2):
- LOC109724273 (oxysterol-binding protein-related protein 3A-like)
- Aco021618

Lipid metabolism > lipid trafficking > endoplasmic reticulum-plasma membrane lipid transfer > endoplasmic reticulum-plasma membrane tethering protein (SYTa/b/c) (4):
Aco013102 LOC109712480 LOC109715614 LOC109715844
